Pathway: Malaria - Myotis yumanensis (Yuma myotis)
KEGG pathway myum05144
Organism: Myotis yumanensis (Yuma myotis) (Eukaryotes > Animals > Mammals > Chiroptera)
Derived from the reference map by orthology, which does not show that the pathway is active here.
Class: Human Diseases > Infectious disease: parasitic

Plasmodium protozoa are parasites that account for malaria infection. Sporozoite forms of the parasite are injected by mosquito bites under the skin and are carried to the liver where they develop into the merozoite form. Sporozoite invasion of hepatocytes is mediated by parasite surface protein like CSP. Subsequent infection into red blood cells (RBCs) by merozoites causes malaria disease via aberrant cytokine production and sequestration of parasite-infected red blood cells (pRBCs) to host endothelium. Microvasculature sequestration in the brain brings about cerebral malaria that can results in death or persisting neurological impairment. PfEMP1 has been suggested as the key adhesive molecule of pRBCs.

[Interactions and regulation (reference wiring, genes placed by orthology)]
- 138992520 [TLR9] activates MYD88.
- TLR2/TLR4 activates MYD88.
- HGF activates MET.
- ITGAL/ITGB2 binds ICAM1.

[Genes]
- TNF (139013297): tumor necrosis factor isoform X1 [K03156]
- CD40 (139014084): tumor necrosis factor receptor superfamily member 5 [K03160]
- CR1 (138995877): complement receptor type 1 isoform X1 [K04011]
- IL1B (139019504): interleukin-1 beta [K04519]
- LRP1 (139006999): (RefSeq) prolow-density lipoprotein receptor-related protein 1 isoform X1 [K04550]
- THBS3 (138996333): (RefSeq) thrombospondin-3 isoform X1 [K04659]
- THBS4 (139008713): (RefSeq) thrombospondin-4 [K04659]
- COMP (139009945): (RefSeq) cartilage oligomeric matrix protein [K04659]
- THBS2 (139012025): (RefSeq) thrombospondin-2 [K04659]
- IFNG (139005391): (RefSeq) interferon gamma [K04687]
- MYD88 (138992709): myeloid differentiation primary response protein MyD88 [K04729]
- MET (139016126): proto-oncogene tyrosine-protein kinase Met [K05099; EC 2.7.10.1]
- IL6 (139016984): interleukin-6 [K05405]
- IL12A (139002278): (RefSeq) interleukin-12 subunit alpha [K05406]
- CSF3 (138995032): granulocyte colony-stimulating factor [K05423]
- IL10 (138995573): (RefSeq) interleukin-10 [K05443]
- HGF (139016932): (RefSeq) hepatocyte growth factor isoform X1 [K05460]
- IL18 (139017514): interleukin 18 [K05482]
- ITGAL (139009325): (RefSeq) integrin alpha-L isoform X1 [K05718]
- SDC1 (139019717): (RefSeq) syndecan-1 isoform X1 [K06257]
- CD36 (139016471): platelet glycoprotein 4 [K06259]
- ITGB2 (139004214): (RefSeq) integrin beta-2 [K06464]
- PECAM1 (138994745): (RefSeq) platelet endothelial cell adhesion molecule isoform X1 [K06471]
- ICAM1 (139010928): (RefSeq) intercellular adhesion molecule 1 [K06490]
- SELE (138995874): (RefSeq) E-selectin [K06494]
- SELP (138995358): (RefSeq) P-selectin [K06496]
- CD81 (139018545): CD81 antigen [K06508]
- VCAM1 (138995435): (RefSeq) vascular cell adhesion protein 1 isoform X1 [K06527]
- ACKR1 (138995389): atypical chemokine receptor 1 [K06574]
- GYPA (139010596): glycophorin-A isoform X1 [K06575]
- GYPC (139015383): glycophorin C [K06576]
- KLRK1 (139005671): killer cell lectin-like receptor subfamily K member 1 [K06728]
- CXCL8 (139006904): (RefSeq) interleukin-8 [K10030]
- TLR2 (139010633): (RefSeq) toll-like receptor 2 isoform X1 [K10159]
- TLR4 (139020814): (RefSeq) toll-like receptor 4 [K10160]
- 138992520: toll-like receptor 9 [K10161]
- TGFB1 (138997390): (RefSeq) transforming growth factor beta-1 proprotein [K13375]
- TGFB2 (138999262): (RefSeq) transforming growth factor beta-2 proprotein [K13376]
- TGFB3 (139011035): transforming growth factor beta-3 [K13377]
- 139017280: hemoglobin subunit beta [K13823]
- 139017281: hemoglobin subunit beta-like [K13823]
- 138994164: C-C motif chemokine 2-like [K14624]
- THBS1 (139017170): (RefSeq) thrombospondin-1 [K16857]
- 139005664: killer cell lectin-like receptor subfamily A [K23459]
